Biotin biosynthesis in Paraburkholderia fungorum

Class: Cofactor biosynthesis. Proteins placed by automatic annotation (unreviewed entries).

Sub-pathway: 7,8-diaminononanoate from 8-amino-7-oxononanoate (SAM route)
Step 1 of 1: adenosylmethionine--8-amino-7-oxononanoate transaminase (EC 2.6.1.62). Genes: bioA (SAMN05443245_0520, A0A1H0Z9B8)
  (8S)-8-amino-7-oxononanoate + S-adenosyl-L-methionine = S-adenosyl-4-methylsulfanyl-2-oxobutanoate + (7R,8S)-7,8-diammoniononanoate [RHEA:16861]

Sub-pathway: biotin from 7,8-diaminononanoate
Step 1 of 2: dethiobiotin synthase (EC 6.3.3.3). Genes: bioD (SAMN05443245_0518, A0A1H0Z9S6)
  (7R,8S)-7,8-diammoniononanoate + CO2 + ATP = (4R,5S)-dethiobiotin + ADP + phosphate + 3 H(+) [RHEA:15805]
Step 2 of 2: biotin synthase (EC 2.8.1.6). Genes: bioB (SAMN05443245_0517, A0A1H0Z8W7)
  (4R,5S)-dethiobiotin + (sulfur carrier)-SH + 2 reduced [2Fe-2S]-[ferredoxin] + 2 S-adenosyl-L-methionine = (sulfur carrier)-H + biotin + 2 5'-deoxyadenosine + 2 L-methionine + 2 oxidized [2Fe-2S]-[ferredoxin] [RHEA:22060]

Not placed at a step:
Member: malonyl-[acyl-carrier protein] O-methyltransferase (EC 2.1.1.197). Genes: bioC (SAMN05443245_0595, A0A1H0ZE82)
  malonyl-[ACP] + S-adenosyl-L-methionine = malonyl-[ACP] methyl ester + S-adenosyl-L-homocysteine [RHEA:17105]
Member: 8-amino-7-oxononanoate synthase (EC 2.3.1.47). Genes: bioF (SAMN05443245_0519, A0A1H0Z918)
  6-carboxyhexanoyl-[ACP] + L-alanine + H(+) = (8S)-8-amino-7-oxononanoate + holo-[ACP] + CO2 [RHEA:42288]
